A KEGG organism pathway
Organism: Methanogenium sp. S4BF (Prokaryotes > Archaea > Methanobacteriota > Methanogenium)
Projected from a reference pathway through KEGG orthologs, so not all of it need apply to this organism.

Reactions:
* 2,5-Dichloro-carboxymethylenebut-2-en-4-olide => 2,5-Dichloro-4-oxohex-2-enedioate. 2,5-Dichloro-carboxymethylenebut-2-en-4-olide + H2O <=> 2,5-Dichloro-4-oxohex-2-enedioate (R06835, EC 3.1.1.45). Catalysed by carboxymethylenebutenolidase: L1S32_05965.
* cis-2-Chloro-4-carboxymethylenebut-2-en-1,4-olide => 2-Chloromaleylacetate. cis-2-Chloro-4-carboxymethylenebut-2-en-1,4-olide + H2O <=> 2-Chloromaleylacetate (R05511, EC 3.1.1.45). Catalysed by carboxymethylenebutenolidase: L1S32_05965.
* trans-4-Carboxymethylenebut-2-en-4-olide => 2-Maleylacetate. trans-4-Carboxymethylenebut-2-en-4-olide + H2O <=> 2-Maleylacetate (R06838, EC 3.1.1.45). Catalysed by carboxymethylenebutenolidase: L1S32_05965.
* cis-4-Carboxymethylenebut-2-en-4-olide => 2-Maleylacetate. cis-4-Carboxymethylenebut-2-en-4-olide + H2O <=> 2-Maleylacetate (R03893, EC 3.1.1.45). Catalysed by carboxymethylenebutenolidase: L1S32_05965.
* Protoanemonin => cis-Acetylacrylate. Protoanemonin + H2O <=> cis-Acetylacrylate (R05510, EC 3.1.1.45). Catalysed by carboxymethylenebutenolidase: L1S32_05965.
* 2,3,5-Trichlorodienelactone => 2,3,5-Trichloromaleylacetate. 2,3,5-Trichlorodienelactone + H2O <=> 2,3,5-Trichloromaleylacetate (R09136, EC 3.1.1.45). Catalysed by carboxymethylenebutenolidase: L1S32_05965.

Name of this pathway: Chlorocyclohexane and chlorobenzene degradation - Methanogenium sp. S4BF
KEGG pathway mesb00361
Class: Metabolism > Xenobiotics biodegradation and metabolism
